# GSVIVG01007564001 targets

Organism: Vitis vinifera
Source: PlantRegMap
Method: promoter scan with the factor's binding motif, no further support

Genes with the motif in their promoter (1217):
GSVIVG01006732001 GSVIVG01012131001 GSVIVG01009724001 GSVIVG01031416001 GSVIVG01007635001 GSVIVG01000109001 GSVIVG01013799001 GSVIVG01015272001 GSVIVG01021490001 GSVIVG01027712001 GSVIVG01024478001 GSVIVG01003631001 GSVIVG01012055001 GSVIVG01032063001 GSVIVG01036097001 GSVIVG01013521001 GSVIVG01001006001 GSVIVG01033080001 GSVIVG01020320001 GSVIVG01035946001 GSVIVG01025771001 GSVIVG01018589001 GSVIVG01022484001 GSVIVG01002334001 GSVIVG01016293001
GSVIVG01031549001 GSVIVG01018759001 GSVIVG01028181001 GSVIVG01009991001 GSVIVG01011612001 GSVIVG01019523001 GSVIVG01028378001 GSVIVG01001991001 GSVIVG01014250001 GSVIVG01014516001 GSVIVG01027821001 GSVIVG01010352001 GSVIVG01008967001 GSVIVG01037781001 GSVIVG01006594001 GSVIVG01015394001 GSVIVG01011998001 GSVIVG01010991001 GSVIVG01017838001 GSVIVG01013400001 GSVIVG01026430001 GSVIVG01037287001 GSVIVG01032373001 GSVIVG01011350001 GSVIVG01028647001
GSVIVG01001317001 GSVIVG01015291001 GSVIVG01005964001 GSVIVG01027536001 GSVIVG01008753001 GSVIVG01029116001 GSVIVG01030950001 GSVIVG01016873001 GSVIVG01035651001 GSVIVG01029596001 GSVIVG01000453001 GSVIVG01031717001 GSVIVG01009343001 GSVIVG01031290001 GSVIVG01024328001 GSVIVG01015415001 GSVIVG01012063001 GSVIVG01030920001 GSVIVG01031903001 GSVIVG01034156001 GSVIVG01023551001 GSVIVG01030081001 GSVIVG01010491001 GSVIVG01024199001 GSVIVG01029919001
GSVIVG01023433001 GSVIVG01008955001 GSVIVG01001769001 GSVIVG01030668001 GSVIVG01031065001 GSVIVG01026886001 GSVIVG01030567001 GSVIVG01017693001 GSVIVG01009910001 GSVIVG01003154001 GSVIVG01000807001 GSVIVG01003662001 GSVIVG01022474001 GSVIVG01015864001 GSVIVG01017996001 GSVIVG01024813001 GSVIVG01032389001 GSVIVG01017350001 GSVIVG01033765001 GSVIVG01024815001 GSVIVG01008758001 GSVIVG01034985001 GSVIVG01022014001 GSVIVG01029848001 GSVIVG01027188001
GSVIVG01032382001 GSVIVG01014518001 GSVIVG01023236001 GSVIVG01017098001 GSVIVG01013368001 GSVIVG01017439001 GSVIVG01024667001 GSVIVG01033868001 GSVIVG01038219001 GSVIVG01005193001 GSVIVG01034655001 GSVIVG01019857001 GSVIVG01026448001 GSVIVG01011913001 GSVIVG01031868001 GSVIVG01012777001 GSVIVG01000696001 GSVIVG01012529001 GSVIVG01013198001 GSVIVG01029861001 GSVIVG01027477001 GSVIVG01005701001 GSVIVG01028182001 GSVIVG01000861001 GSVIVG01026278001
GSVIVG01032528001 GSVIVG01012477001 GSVIVG01016610001 GSVIVG01024160001 GSVIVG01016850001 GSVIVG01021695001 GSVIVG01025764001 GSVIVG01008340001 GSVIVG01003538001 GSVIVG01018249001 GSVIVG01017749001 GSVIVG01014313001 GSVIVG01014920001 GSVIVG01029445001 GSVIVG01004634001 GSVIVG01023086001 GSVIVG01000457001 GSVIVG01011892001 GSVIVG01034001001 GSVIVG01015485001 GSVIVG01018736001 GSVIVG01034247001 GSVIVG01031928001 GSVIVG01028849001 GSVIVG01022099001
GSVIVG01036032001 GSVIVG01005642001 GSVIVG01014072001 GSVIVG01003683001 GSVIVG01006720001 GSVIVG01025519001 GSVIVG01011001001 GSVIVG01021264001 GSVIVG01010395001 GSVIVG01032392001 GSVIVG01033277001 GSVIVG01022085001 GSVIVG01028860001 GSVIVG01018309001 GSVIVG01026887001 GSVIVG01012236001 GSVIVG01032328001 GSVIVG01035435001 GSVIVG01023549001 GSVIVG01035924001 GSVIVG01032777001 GSVIVG01000483001 GSVIVG01030787001 GSVIVG01024476001 GSVIVG01038017001
GSVIVG01016191001 GSVIVG01008763001 GSVIVG01008792001 GSVIVG01012798001 GSVIVG01023078001 GSVIVG01012628001 GSVIVG01010522001 GSVIVG01001811001 GSVIVG01011645001 GSVIVG01021021001 GSVIVG01014294001 GSVIVG01001333001 GSVIVG01030628001 GSVIVG01021443001 GSVIVG01017294001 GSVIVG01025958001 GSVIVG01016027001 GSVIVG01020396001 GSVIVG01012858001 GSVIVG01027692001 GSVIVG01006472001 GSVIVG01030046001 GSVIVG01030419001 GSVIVG01023161001 GSVIVG01018153001
GSVIVG01036501001 GSVIVG01020182001 GSVIVG01007656001 GSVIVG01003703001 GSVIVG01031309001 GSVIVG01033271001 GSVIVG01009185001 GSVIVG01004133001 GSVIVG01014291001 GSVIVG01002505001 GSVIVG01016787001 GSVIVG01029874001 GSVIVG01014028001 GSVIVG01010923001 GSVIVG01035908001 GSVIVG01028963001 GSVIVG01029508001 GSVIVG01011152001 GSVIVG01028786001 GSVIVG01007806001 GSVIVG01032598001 GSVIVG01019261001 GSVIVG01025383001 GSVIVG01024514001 GSVIVG01037795001
GSVIVG01035541001 GSVIVG01038121001 GSVIVG01019937001 GSVIVG01001188001 GSVIVG01025474001 GSVIVG01008262001 GSVIVG01014391001 GSVIVG01032538001 GSVIVG01012173001 GSVIVG01032797001 GSVIVG01000659001 GSVIVG01001595001 GSVIVG01023844001 GSVIVG01025462001 GSVIVG01033565001 GSVIVG01015745001 GSVIVG01010739001 GSVIVG01034770001 GSVIVG01001036001 GSVIVG01009344001 GSVIVG01016764001 GSVIVG01017800001 GSVIVG01009986001 GSVIVG01038151001 GSVIVG01017890001
GSVIVG01025960001 GSVIVG01037942001 GSVIVG01014534001 GSVIVG01030473001 GSVIVG01022847001 GSVIVG01016870001 GSVIVG01001245001 GSVIVG01007688001 GSVIVG01015004001 GSVIVG01011543001 GSVIVG01004065001 GSVIVG01019393001 GSVIVG01019918001 GSVIVG01031358001 GSVIVG01025061001 GSVIVG01036872001 GSVIVG01021828001 GSVIVG01017318001 GSVIVG01038512001 GSVIVG01028744001 GSVIVG01006226001 GSVIVG01010790001 GSVIVG01031612001 GSVIVG01022074001 GSVIVG01030750001
GSVIVG01032041001 GSVIVG01016119001 GSVIVG01013182001 GSVIVG01036190001 GSVIVG01010123001 GSVIVG01036288001 GSVIVG01007548001 GSVIVG01024158001 GSVIVG01011974001 GSVIVG01000005001 GSVIVG01029278001 GSVIVG01028216001 GSVIVG01008148001 GSVIVG01009851001 GSVIVG01024163001 GSVIVG01035838001 GSVIVG01000156001 GSVIVG01026429001 GSVIVG01027703001 GSVIVG01031706001 GSVIVG01009562001 GSVIVG01019971001 GSVIVG01015531001 GSVIVG01020754001 GSVIVG01016102001
GSVIVG01028662001 GSVIVG01009923001 GSVIVG01035101001 GSVIVG01015482001 GSVIVG01007726001 GSVIVG01035863001 GSVIVG01015549001 GSVIVG01011812001 GSVIVG01020385001 GSVIVG01004091001 GSVIVG01019473001 GSVIVG01015407001 GSVIVG01027038001 GSVIVG01016893001 GSVIVG01020425001 GSVIVG01029081001 GSVIVG01026504001 GSVIVG01038278001 GSVIVG01028768001 GSVIVG01017081001 GSVIVG01023235001 GSVIVG01036455001 GSVIVG01008216001 GSVIVG01020679001 GSVIVG01017970001
GSVIVG01010654001 GSVIVG01012435001 GSVIVG01018462001 GSVIVG01008531001 GSVIVG01012792001 GSVIVG01023525001 GSVIVG01029456001 GSVIVG01002699001 GSVIVG01018259001 GSVIVG01017363001 GSVIVG01032396001 GSVIVG01016021001 GSVIVG01033353001 GSVIVG01019818001 GSVIVG01036059001 GSVIVG01012716001 GSVIVG01011217001 GSVIVG01029651001 GSVIVG01011045001 GSVIVG01035431001 GSVIVG01033943001 GSVIVG01007242001 GSVIVG01023130001 GSVIVG01031108001 GSVIVG01013509001
GSVIVG01033826001 GSVIVG01038750001 GSVIVG01007243001 GSVIVG01037362001 GSVIVG01007187001 GSVIVG01008848001 GSVIVG01020055001 GSVIVG01024947001 GSVIVG01024795001 GSVIVG01014969001 GSVIVG01030079001 GSVIVG01024723001 GSVIVG01000345001 GSVIVG01005253001 GSVIVG01038361001 GSVIVG01026772001 GSVIVG01017780001 GSVIVG01033698001 GSVIVG01001352001 GSVIVG01033804001 GSVIVG01034992001 GSVIVG01006227001 GSVIVG01017383001 GSVIVG01000380001 GSVIVG01025779001
GSVIVG01014535001 GSVIVG01036012001 GSVIVG01038091001 GSVIVG01023052001 GSVIVG01033637001 GSVIVG01017987001 GSVIVG01008968001 GSVIVG01017169001 GSVIVG01027608001 GSVIVG01038227001 GSVIVG01010682001 GSVIVG01017561001 GSVIVG01035853001 GSVIVG01029316001 GSVIVG01026805001 GSVIVG01023367001 GSVIVG01008841001 GSVIVG01012156001 GSVIVG01024872001 GSVIVG01019640001 GSVIVG01019262001 GSVIVG01022266001 GSVIVG01037375001 GSVIVG01000544001 GSVIVG01024515001
GSVIVG01026947001 GSVIVG01024794001 GSVIVG01022228001 GSVIVG01013424001 GSVIVG01014258001 GSVIVG01030060001 GSVIVG01035434001 GSVIVG01003818001 GSVIVG01004833001 GSVIVG01033978001 GSVIVG01028395001 GSVIVG01032286001 GSVIVG01006686001 GSVIVG01024513001 GSVIVG01024912001 GSVIVG01017585001 GSVIVG01037695001 GSVIVG01015346001 GSVIVG01034267001 GSVIVG01015276001 GSVIVG01016315001 GSVIVG01024018001 GSVIVG01001818001 GSVIVG01013044001 GSVIVG01024682001
GSVIVG01012771001 GSVIVG01035481001 GSVIVG01006656001 GSVIVG01013411001 GSVIVG01031802001 GSVIVG01036748001 GSVIVG01015571001 GSVIVG01028926001 GSVIVG01026847001 GSVIVG01030345001 GSVIVG01014858001 GSVIVG01033112001 GSVIVG01030487001 GSVIVG01019386001 GSVIVG01000050001 GSVIVG01032134001 GSVIVG01025798001 GSVIVG01032576001 GSVIVG01000118001 GSVIVG01033935001 GSVIVG01021048001 GSVIVG01018358001 GSVIVG01028305001 GSVIVG01037040001 GSVIVG01011230001
GSVIVG01034123001 GSVIVG01034905001 GSVIVG01017639001 GSVIVG01037029001 GSVIVG01001662001 GSVIVG01034714001 GSVIVG01013321001 GSVIVG01015561001 GSVIVG01007348001 GSVIVG01032577001 GSVIVG01036517001 GSVIVG01031806001 GSVIVG01006157001 GSVIVG01031035001 GSVIVG01031973001 GSVIVG01028263001 GSVIVG01019358001 GSVIVG01028962001 GSVIVG01025123001 GSVIVG01013443001 GSVIVG01025471001 GSVIVG01028246001 GSVIVG01038667001 GSVIVG01019570001 GSVIVG01037914001
GSVIVG01006775001 GSVIVG01018963001 GSVIVG01029113001 GSVIVG01003185001 GSVIVG01031164001 GSVIVG01008084001 GSVIVG01038755001 GSVIVG01000943001 GSVIVG01012384001 GSVIVG01007330001 GSVIVG01032046001 GSVIVG01004867001 GSVIVG01012527001 GSVIVG01027489001 GSVIVG01019196001 GSVIVG01034141001 GSVIVG01009096001 GSVIVG01032664001 GSVIVG01020878001 GSVIVG01038139001 GSVIVG01001423001 GSVIVG01031385001 GSVIVG01014107001 GSVIVG01013153001 GSVIVG01008844001
GSVIVG01027865001 GSVIVG01008252001 GSVIVG01022576001 GSVIVG01021061001 GSVIVG01028295001 GSVIVG01011088001 GSVIVG01023448001 GSVIVG01006741001 GSVIVG01031258001 GSVIVG01023383001 GSVIVG01005255001 GSVIVG01011842001 GSVIVG01027016001 GSVIVG01008017001 GSVIVG01030539001 GSVIVG01019309001 GSVIVG01035344001 GSVIVG01031698001 GSVIVG01003183001 GSVIVG01024833001 GSVIVG01007026001 GSVIVG01037596001 GSVIVG01024060001 GSVIVG01011445001 GSVIVG01017599001
GSVIVG01011394001 GSVIVG01032599001 GSVIVG01001741001 GSVIVG01036050001 GSVIVG01014106001 GSVIVG01001399001 GSVIVG01003169001 GSVIVG01014287001 GSVIVG01019590001 GSVIVG01026449001 GSVIVG01009433001 GSVIVG01038141001 GSVIVG01003416001 GSVIVG01008391001 GSVIVG01026001001 GSVIVG01018028001 GSVIVG01036115001 GSVIVG01012318001 GSVIVG01015920001 GSVIVG01014788001 GSVIVG01038577001 GSVIVG01020295001 GSVIVG01036276001 GSVIVG01024102001 GSVIVG01018756001
GSVIVG01034830001 GSVIVG01015842001 GSVIVG01003762001 GSVIVG01020450001 GSVIVG01001079001 GSVIVG01014252001 GSVIVG01023096001 GSVIVG01022435001 GSVIVG01038010001 GSVIVG01004095001 GSVIVG01020728001 GSVIVG01013892001 GSVIVG01033574001 GSVIVG01018115001 GSVIVG01003820001 GSVIVG01004372001 GSVIVG01016041001 GSVIVG01029329001 GSVIVG01015616001 GSVIVG01014115001 GSVIVG01035686001 GSVIVG01017878001 GSVIVG01024117001 GSVIVG01035367001 GSVIVG01021034001
GSVIVG01018437001 GSVIVG01031405001 GSVIVG01027646001 GSVIVG01007866001 GSVIVG01032812001 GSVIVG01015995001 GSVIVG01027818001 GSVIVG01005911001 GSVIVG01033332001 GSVIVG01022214001 GSVIVG01022433001 GSVIVG01038385001 GSVIVG01028248001 GSVIVG01015582001 GSVIVG01032276001 GSVIVG01035023001 GSVIVG01019584001 GSVIVG01035624001 GSVIVG01030219001 GSVIVG01030335001 GSVIVG01033742001 GSVIVG01007275001 GSVIVG01019349001 GSVIVG01020771001 GSVIVG01015684001
GSVIVG01015047001 GSVIVG01023493001 GSVIVG01014522001 GSVIVG01023544001 GSVIVG01008630001 GSVIVG01038221001 GSVIVG01038582001 GSVIVG01026404001 GSVIVG01000554001 GSVIVG01011353001 GSVIVG01028126001 GSVIVG01033712001 GSVIVG01015870001 GSVIVG01010548001 GSVIVG01015294001 GSVIVG01034202001 GSVIVG01025769001 GSVIVG01029690001 GSVIVG01018850001 GSVIVG01033808001 GSVIVG01012300001 GSVIVG01007800001 GSVIVG01013459001 GSVIVG01028547001 GSVIVG01001809001
GSVIVG01015085001 GSVIVG01021534001 GSVIVG01008517001 GSVIVG01013609001 GSVIVG01022322001 GSVIVG01024431001 GSVIVG01000012001 GSVIVG01020023001 GSVIVG01000419001 GSVIVG01001889001 GSVIVG01025325001 GSVIVG01003765001 GSVIVG01025598001 GSVIVG01004778001 GSVIVG01007564001 GSVIVG01031476001 GSVIVG01027446001 GSVIVG01025284001 GSVIVG01013193001 GSVIVG01008512001 GSVIVG01036604001 GSVIVG01037893001 GSVIVG01014062001 GSVIVG01033404001 GSVIVG01035379001
GSVIVG01011227001 GSVIVG01033123001 GSVIVG01007150001 GSVIVG01005551001 GSVIVG01015603001 GSVIVG01018063001 GSVIVG01012411001 GSVIVG01022224001 GSVIVG01013143001 GSVIVG01028496001 GSVIVG01033511001 GSVIVG01029349001 GSVIVG01025512001 GSVIVG01038449001 GSVIVG01026055001 GSVIVG01024588001 GSVIVG01038365001 GSVIVG01027462001 GSVIVG01000234001 GSVIVG01030881001 GSVIVG01028785001 GSVIVG01017284001 GSVIVG01008945001 GSVIVG01001840001 GSVIVG01019743001
GSVIVG01035201001 GSVIVG01033521001 GSVIVG01034898001 GSVIVG01014663001 GSVIVG01006723001 GSVIVG01011171001 GSVIVG01026019001 GSVIVG01019394001 GSVIVG01007527001 GSVIVG01033794001 GSVIVG01026668001 GSVIVG01004101001 GSVIVG01019967001 GSVIVG01016971001 GSVIVG01021005001 GSVIVG01003597001 GSVIVG01033966001 GSVIVG01006946001 GSVIVG01014336001 GSVIVG01020439001 GSVIVG01025125001 GSVIVG01018064001 GSVIVG01014401001 GSVIVG01009931001 GSVIVG01026582001
GSVIVG01035611001 GSVIVG01033689001 GSVIVG01018471001 GSVIVG01003471001 GSVIVG01017856001 GSVIVG01018866001 GSVIVG01023994001 GSVIVG01014519001 GSVIVG01033273001 GSVIVG01006687001 GSVIVG01015717001 GSVIVG01003704001 GSVIVG01017183001 GSVIVG01022311001 GSVIVG01024743001 GSVIVG01025572001 GSVIVG01002463001 GSVIVG01010901001 GSVIVG01001361001 GSVIVG01011071001 GSVIVG01037127001 GSVIVG01018065001 GSVIVG01007661001 GSVIVG01020753001 GSVIVG01014698001
GSVIVG01018403001 GSVIVG01027000001 GSVIVG01015211001 GSVIVG01018060001 GSVIVG01022371001 GSVIVG01030550001 GSVIVG01026127001 GSVIVG01001437001 GSVIVG01008253001 GSVIVG01013189001 GSVIVG01025463001 GSVIVG01013345001 GSVIVG01018883001 GSVIVG01018225001 GSVIVG01032850001 GSVIVG01035914001 GSVIVG01002630001 GSVIVG01016193001 GSVIVG01011098001 GSVIVG01011789001 GSVIVG01037173001 GSVIVG01024111001 GSVIVG01011917001 GSVIVG01024972001 GSVIVG01036233001
GSVIVG01037830001 GSVIVG01038548001 GSVIVG01011561001 GSVIVG01015357001 GSVIVG01013774001 GSVIVG01025626001 GSVIVG01026650001 GSVIVG01014099001 GSVIVG01024725001 GSVIVG01019591001 GSVIVG01019998001 GSVIVG01030026001 GSVIVG01021562001 GSVIVG01001694001 GSVIVG01031978001 GSVIVG01001276001 GSVIVG01009272001 GSVIVG01023216001 GSVIVG01030884001 GSVIVG01031006001 GSVIVG01027946001 GSVIVG01028516001 GSVIVG01034360001 GSVIVG01011639001 GSVIVG01020050001
GSVIVG01020292001 GSVIVG01014167001 GSVIVG01026959001 GSVIVG01037900001 GSVIVG01025827001 GSVIVG01026468001 GSVIVG01003622001 GSVIVG01015119001 GSVIVG01001112001 GSVIVG01014571001 GSVIVG01035736001 GSVIVG01021745001 GSVIVG01032578001 GSVIVG01011673001 GSVIVG01012316001 GSVIVG01030155001 GSVIVG01000503001 GSVIVG01037398001 GSVIVG01034144001 GSVIVG01012812001 GSVIVG01032291001 GSVIVG01006480001 GSVIVG01032446001 GSVIVG01031686001 GSVIVG01026904001
GSVIVG01032922001 GSVIVG01025476001 GSVIVG01006120001 GSVIVG01014134001 GSVIVG01025013001 GSVIVG01035327001 GSVIVG01037711001 GSVIVG01024370001 GSVIVG01015516001 GSVIVG01028430001 GSVIVG01026678001 GSVIVG01006753001 GSVIVG01004503001 GSVIVG01005126001 GSVIVG01010855001 GSVIVG01032383001 GSVIVG01030215001 GSVIVG01014687001 GSVIVG01034397001 GSVIVG01026715001 GSVIVG01009585001 GSVIVG01035433001 GSVIVG01008027001 GSVIVG01026489001 GSVIVG01007812001
GSVIVG01032540001 GSVIVG01000357001 GSVIVG01033352001 GSVIVG01037784001 GSVIVG01026436001 GSVIVG01011090001 GSVIVG01016892001 GSVIVG01017370001 GSVIVG01013124001 GSVIVG01017175001 GSVIVG01001897001 GSVIVG01031941001 GSVIVG01010470001 GSVIVG01029265001 GSVIVG01032488001 GSVIVG01010349001 GSVIVG01034603001 GSVIVG01000117001 GSVIVG01000411001 GSVIVG01031872001 GSVIVG01028779001 GSVIVG01020015001 GSVIVG01007646001 GSVIVG01006448001 GSVIVG01024033001
GSVIVG01025694001 GSVIVG01018889001 GSVIVG01037069001 GSVIVG01037696001 GSVIVG01020561001 GSVIVG01026920001 GSVIVG01014791001 GSVIVG01024204001 GSVIVG01036512001 GSVIVG01026905001 GSVIVG01021308001 GSVIVG01030543001 GSVIVG01028124001 GSVIVG01016879001 GSVIVG01032127001 GSVIVG01011117001 GSVIVG01009012001 GSVIVG01012648001 GSVIVG01003244001 GSVIVG01009241001 GSVIVG01011180001 GSVIVG01037115001 GSVIVG01004722001 GSVIVG01031844001 GSVIVG01036188001
GSVIVG01030542001 GSVIVG01018977001 GSVIVG01029179001 GSVIVG01008793001 GSVIVG01025895001 GSVIVG01033640001 GSVIVG01017917001 GSVIVG01008662001 GSVIVG01019015001 GSVIVG01019419001 GSVIVG01036309001 GSVIVG01033757001 GSVIVG01029243001 GSVIVG01034788001 GSVIVG01026693001 GSVIVG01038787001 GSVIVG01024624001 GSVIVG01009972001 GSVIVG01024933001 GSVIVG01013643001 GSVIVG01023937001 GSVIVG01005913001 GSVIVG01023420001 GSVIVG01033651001 GSVIVG01002062001
GSVIVG01016326001 GSVIVG01022009001 GSVIVG01037443001 GSVIVG01003670001 GSVIVG01000008001 GSVIVG01020230001 GSVIVG01008191001 GSVIVG01035410001 GSVIVG01025043001 GSVIVG01035576001 GSVIVG01019162001 GSVIVG01012721001 GSVIVG01016281001 GSVIVG01022323001 GSVIVG01033343001 GSVIVG01001507001 GSVIVG01018624001 GSVIVG01022562001 GSVIVG01007992001 GSVIVG01035457001 GSVIVG01021069001 GSVIVG01013482001 GSVIVG01013382001 GSVIVG01003285001 GSVIVG01011324001
GSVIVG01028062001 GSVIVG01026343001 GSVIVG01021277001 GSVIVG01036464001 GSVIVG01005061001 GSVIVG01038331001 GSVIVG01036018001 GSVIVG01005343001 GSVIVG01018331001 GSVIVG01023969001 GSVIVG01023971001 GSVIVG01026507001 GSVIVG01017580001 GSVIVG01031074001 GSVIVG01019626001 GSVIVG01027472001 GSVIVG01025023001 GSVIVG01023280001 GSVIVG01011083001 GSVIVG01033516001 GSVIVG01001268001 GSVIVG01037723001 GSVIVG01016517001 GSVIVG01023222001 GSVIVG01007775001
GSVIVG01000452001 GSVIVG01006682001 GSVIVG01025232001 GSVIVG01017000001 GSVIVG01037833001 GSVIVG01033743001 GSVIVG01010602001 GSVIVG01013381001 GSVIVG01008761001 GSVIVG01013581001 GSVIVG01003805001 GSVIVG01007694001 GSVIVG01021788001 GSVIVG01031262001 GSVIVG01022332001 GSVIVG01017117001 GSVIVG01027972001 GSVIVG01020051001 GSVIVG01004724001 GSVIVG01027030001 GSVIVG01020263001 GSVIVG01029896001 GSVIVG01032947001 GSVIVG01009751001 GSVIVG01013275001
GSVIVG01037158001 GSVIVG01009828001 GSVIVG01030674001 GSVIVG01024814001 GSVIVG01036977001 GSVIVG01016043001 GSVIVG01038655001 GSVIVG01024994001 GSVIVG01015219001 GSVIVG01037110001 GSVIVG01006784001 GSVIVG01037777001 GSVIVG01020716001 GSVIVG01021930001 GSVIVG01013536001 GSVIVG01009356001 GSVIVG01031758001 GSVIVG01012398001 GSVIVG01015145001 GSVIVG01037337001 GSVIVG01029866001 GSVIVG01001583001 GSVIVG01009408001 GSVIVG01030434001 GSVIVG01028370001
GSVIVG01037150001 GSVIVG01024512001 GSVIVG01009804001 GSVIVG01025699001 GSVIVG01000782001 GSVIVG01005123001 GSVIVG01002660001 GSVIVG01009485001 GSVIVG01031313001 GSVIVG01035780001 GSVIVG01034142001 GSVIVG01022805001 GSVIVG01014675001 GSVIVG01017465001 GSVIVG01015376001 GSVIVG01022021001 GSVIVG01022050001 GSVIVG01025128001 GSVIVG01015560001 GSVIVG01022876001 GSVIVG01037172001 GSVIVG01037811001 GSVIVG01010867001 GSVIVG01018266001 GSVIVG01003780001
GSVIVG01023371001 GSVIVG01033650001 GSVIVG01006123001 GSVIVG01026383001 GSVIVG01004516001 GSVIVG01037467001 GSVIVG01003617001 GSVIVG01008279001 GSVIVG01032613001 GSVIVG01002819001 GSVIVG01029648001 GSVIVG01034491001 GSVIVG01014369001 GSVIVG01028313001 GSVIVG01014035001 GSVIVG01033286001 GSVIVG01021221001 GSVIVG01006889001 GSVIVG01005634001 GSVIVG01018689001 GSVIVG01032459001 GSVIVG01030246001 GSVIVG01006533001 GSVIVG01015303001 GSVIVG01002524001
GSVIVG01033331001 GSVIVG01005817001 GSVIVG01035432001 GSVIVG01008962001 GSVIVG01025099001 GSVIVG01030047001 GSVIVG01020454001 GSVIVG01006628001 GSVIVG01011216001 GSVIVG01028029001 GSVIVG01027324001 GSVIVG01030204001 GSVIVG01029368001 GSVIVG01026440001 GSVIVG01000338001 GSVIVG01029241001 GSVIVG01021012001 GSVIVG01036170001 GSVIVG01015045001 GSVIVG01026281001 GSVIVG01021450001 GSVIVG01006063001 GSVIVG01037802001 GSVIVG01008455001 GSVIVG01013447001
GSVIVG01005908001 GSVIVG01010774001 GSVIVG01014750001 GSVIVG01025612001 GSVIVG01026310001 GSVIVG01009330001 GSVIVG01011257001 GSVIVG01008018001 GSVIVG01013215001 GSVIVG01032851001 GSVIVG01000592001 GSVIVG01036091001 GSVIVG01008135001 GSVIVG01021739001 GSVIVG01017209001 GSVIVG01007839001 GSVIVG01037480001 GSVIVG01032583001 GSVIVG01010592001 GSVIVG01007637001 GSVIVG01035777001 GSVIVG01029570001 GSVIVG01016365001 GSVIVG01012817001 GSVIVG01005196001
GSVIVG01018119001 GSVIVG01023849001 GSVIVG01009865001 GSVIVG01035885001 GSVIVG01005331001 GSVIVG01035761001 GSVIVG01008562001 GSVIVG01021786001 GSVIVG01014733001 GSVIVG01019974001 GSVIVG01033691001 GSVIVG01016093001 GSVIVG01019563001 GSVIVG01006684001 GSVIVG01019629001 GSVIVG01016753001 GSVIVG01033845001 GSVIVG01012712001 GSVIVG01018928001 GSVIVG01012670001 GSVIVG01022960001 GSVIVG01030154001 GSVIVG01017647001 GSVIVG01015098001 GSVIVG01021460001
GSVIVG01008660001 GSVIVG01028970001 GSVIVG01032504001 GSVIVG01003494001 GSVIVG01007838001 GSVIVG01031688001 GSVIVG01021316001 GSVIVG01027007001 GSVIVG01025729001 GSVIVG01017995001 GSVIVG01016382001 GSVIVG01014779001 GSVIVG01019085001 GSVIVG01031958001 GSVIVG01000250001 GSVIVG01008528001 GSVIVG01037227001 GSVIVG01028973001 GSVIVG01017779001 GSVIVG01024784001 GSVIVG01003217001 GSVIVG01013614001 GSVIVG01013753001 GSVIVG01026581001 GSVIVG01026844001
GSVIVG01021966001 GSVIVG01006735001 GSVIVG01017343001 GSVIVG01034185001 GSVIVG01031857001 GSVIVG01026520001 GSVIVG01028917001 GSVIVG01035312001 GSVIVG01008037001 GSVIVG01026940001 GSVIVG01003999001 GSVIVG01031353001 GSVIVG01031380001 GSVIVG01009787001 GSVIVG01025423001 GSVIVG01033522001 GSVIVG01038142001 GSVIVG01036663001 GSVIVG01031869001 GSVIVG01036446001 GSVIVG01004912001 GSVIVG01025930001 GSVIVG01006980001 GSVIVG01010697001 GSVIVG01011318001
GSVIVG01035428001 GSVIVG01037175001 GSVIVG01035800001 GSVIVG01033543001 GSVIVG01011154001 GSVIVG01005170001 GSVIVG01009418001 GSVIVG01001094001 GSVIVG01003360001 GSVIVG01003236001 GSVIVG01013508001 GSVIVG01016323001 GSVIVG01009527001 GSVIVG01036146001 GSVIVG01031444001 GSVIVG01003967001 GSVIVG01019388001 GSVIVG01013749001 GSVIVG01032222001 GSVIVG01030120001 GSVIVG01015532001 GSVIVG01038015001 GSVIVG01017368001 GSVIVG01008889001 GSVIVG01013483001
GSVIVG01022414001 GSVIVG01030317001 GSVIVG01015564001 GSVIVG01024882001 GSVIVG01005226001 GSVIVG01035899001 GSVIVG01011601001 GSVIVG01027714001 GSVIVG01021620001 GSVIVG01002019001 GSVIVG01009942001 GSVIVG01012943001 GSVIVG01036216001 GSVIVG01016373001 GSVIVG01036424001 GSVIVG01006004001 GSVIVG01026144001
